L-asparagine biosynthesis in Streptococcus acidominimus

Class: Amino-acid biosynthesis. Proteins placed by automatic annotation (unreviewed entries).

Sub-pathway: L-asparagine from L-aspartate (ammonia route)
Step 1 of 1: aspartate--ammonia ligase (EC 6.3.1.1). Genes: asnA (BU200_06915, A0A1Q8ECJ6)
  L-aspartate + NH4(+) + ATP = L-asparagine + AMP + diphosphate + H(+) [RHEA:11372]
